Coenzyme A biosynthesis in Minwuia thermotolerans

Class: Cofactor biosynthesis. Proteins placed by automatic annotation (unreviewed entries).

Sub-pathway: CoA from (R)-pantothenate
Step 1 of 5: pantothenate kinase (EC 2.7.1.33). Genes: coaX (CVT23_11360, A0A2M9G1P5)
  (R)-pantothenate + ATP = (R)-4'-phosphopantothenate + ADP + H(+) [RHEA:16373]
Step 3 of 5: phosphopantothenoylcysteine decarboxylase (EC 4.1.1.36); phosphopantothenate--cysteine ligase (CTP) (EC 6.3.2.5). Genes: coaBC (CVT23_14205, A0A2M9G022)
  N-[(R)-4-phosphopantothenoyl]-L-cysteine + H(+) = (R)-4'-phosphopantetheine + CO2 [RHEA:16793]
  (R)-4'-phosphopantothenate + L-cysteine + CTP = N-[(R)-4-phosphopantothenoyl]-L-cysteine + CMP + diphosphate + H(+) [RHEA:19397]
Step 4 of 5: pantetheine-phosphate adenylyltransferase (EC 2.7.7.3). Genes: coaD (CVT23_10305, A0A2M9G150)
  (R)-4'-phosphopantetheine + ATP + H(+) = 3'-dephospho-CoA + diphosphate [RHEA:19801]
Step 5 of 5: dephospho-CoA kinase (EC 2.7.1.24). Genes: coaE (CVT23_06440, A0A2M9G4C6)
  3'-dephospho-CoA + ATP = ADP + CoA + H(+) [RHEA:18245]
